Gut microbiome atlas model msp_0981: Glycine, serine and threonine metabolism
Organism: unclassified Holdemanella (metagenomic species pangenome msp_0981)
18 reactions.
The model file names no subsystems; reactions are grouped by the subsystem or pathway that their identifiers have in BiGG, VMH, KEGG or MetaCyc, so a group may be only a fragment of its pathway.

1. ATP:L-aspartate 4-phosphotransferase (rxn00337), EC 2.7.2.4
   ATP + L-Aspartate + H+ ⇌ ADP + 4-Phospho-L-aspartate  (cytosol)

2. L-Aspartate-4-semialdehyde:NADP+ oxidoreductase (phosphorylating) (rxn01643), EC 1.2.1.11
   NADP + Phosphate + L-Aspartate4-semialdehyde ⇌ NADPH + 4-Phospho-L-aspartate  (cytosol)

3. L-O-Phosphoserine phosphohydrolase (rxn00420), EC 3.1.3.3
   H2O + phosphoserine → Phosphate + L-Serine + H+  (cytosol)

4. L-serine ammonia-lyase (rxn00165), EC 4.2.1.13, 4.3.1.15, 4.3.1.17, 4.3.1.19
   L-Serine → NH3 + Pyruvate  (cytosol)

5. 5,10-Methylenetetrahydrofolate:glycine hydroxymethyltransferase (rxn00692), EC 2.1.2.1
   H2O + Glycine + 5-10-Methylenetetrahydrofolate ⇌ L-Serine + Tetrahydrofolate  (cytosol)

6. CDPdiacylglycerol:L-serine 3-O-phosphatidyltransferase (rxn06044), EC 2.7.8.8
   L-Serine + CDP-diacylglycerol → CMP + H+ + ps_BS  (cytosol)

7. Sarcosine:oxygen oxidoreductase (demethylating) (rxn00433), EC 1.5.3.1
   H2O + O2 + Sarcosine → H2O2 + Glycine + Formaldehyde  (cytosol)

8. L-Threonine acetaldehyde-lyase (rxn00541), EC 4.1.2.5
   Glycine + Acetaldehyde → L-Threonine  (cytosol)

9. L-Cystathionine Lysteine-lyase (deaminating) (rxn00742), EC 4.4.1.1
   H2O + Cystathionine ⇌ NH3 + L-Cysteine + 2-Oxobutyrate  (cytosol)

10. D-Glycerate:NADP+ 2-oxidoreductase (rxn01011), EC 1.1.1.26, 1.1.1.29, 1.1.1.81
   NADH + H+ + Hydroxypyruvate → NAD + Glycerate  (cytosol)

11. D-Glycerate:NADP+ 2-oxidoreductase (rxn01013), EC 1.1.1.79, 1.1.1.81
   NADPH + H+ + Hydroxypyruvate → NADP + Glycerate  (cytosol)

12. L-Threonine:NAD+ oxidoreductase (rxn01068), EC 1.1.1.103
   NADH + H+ + L-2-Amino-acetoacetate → NAD + L-Threonine  (cytosol)

13. ATP:L-homoserine O-phosphotransferase (rxn01300), EC 2.7.1.39
   ATP + L-Homoserine → ADP + O-Phospho-L-homoserine  (cytosol)

14. O-Phospho-L-homoserine phospho-lyase (adding water) (rxn01069), EC 4.2.3.1, 4.2.99.2
   H2O + O-Phospho-L-homoserine → Phosphate + H+ + L-Threonine  (cytosol)

15. 3-Phosphoserine:2-oxoglutarate aminotransferase (rxn02914), EC 2.6.1.52
   2-Oxoglutarate + phosphoserine ⇌ L-Glutamate + 3-Phosphonooxypyruvate  (cytosol)

16. 3-Phospho-D-glycerate:NAD+ 2-oxidoreductase (rxn01101), EC 1.1.1.95
   NADH + H+ + 3-Phosphonooxypyruvate → NAD + 3-Phosphoglycerate  (cytosol)

17. L-Allothreonine acetaldehyde-lyase (rxn04142), EC 4.1.2.5
   L-Allothreonine → Glycine + Acetaldehyde  (cytosol)

18. L-2,4-diaminobutanoate carboxy-lyase (rxn07465), EC 4.1.1.86
   H+ + L-2,4-Diaminobutyrate → CO2 + 1,3-Propanediamine  (cytosol)